Organism: Diaporthe helianthi. Proteins placed by automatic annotation (unreviewed entries).

Sub-pathway: lanosterol from farnesyl diphosphate
Step 1 of 3: squalene synthase (EC 2.5.1.21). Genes: DHEL01_v211277 (A0A2P5HJ91)
  2 (2E,6E)-farnesyl diphosphate + NADH + H(+) = squalene + 2 diphosphate + NAD(+) [RHEA:32299]
  2 (2E,6E)-farnesyl diphosphate + NADPH + H(+) = squalene + 2 diphosphate + NADP(+) [RHEA:32295]
Step 2 of 3: squalene monooxygenase (EC 1.14.14.17). Genes: DHEL01_v204840 (A0A2P5I2N1)
  squalene + reduced [NADPH--hemoprotein reductase] + O2 = (S)-2,3-epoxysqualene + oxidized [NADPH--hemoprotein reductase] + H2O + H(+) [RHEA:25282]

Pathway: lanosterol biosynthesis (terpene metabolism) in Diaporthe helianthi.
